Organism: Bacteroides salyersiae CL02T12C01. Proteins placed by automatic annotation (unreviewed entries).

Sub-pathway: NH(3) and pyruvate from L-alanine
Step 1 of 1: alanine dehydrogenase (EC 1.4.1.1). Genes: HMPREF1071_03632 (I9SS57)
  L-alanine + NAD(+) + H2O = pyruvate + NH4(+) + NADH + H(+) [RHEA:18405]

Pathway: L-alanine degradation via dehydrogenase pathway (amino-acid degradation) in Bacteroides salyersiae CL02T12C01.
